Organism: Novosphingobium olei. Proteins placed by automatic annotation (unreviewed entries).

Sub-pathway: pyridoxine 5'-phosphate from D-erythrose 4-phosphate
Step 4 of 5: 4-hydroxythreonine-4-phosphate dehydrogenase (EC 1.1.1.262). Genes: pdxA (HHL27_00130, A0A7Y0BLL2)
  4-(phosphooxy)-L-threonine + NAD(+) = 3-amino-2-oxopropyl phosphate + CO2 + NADH [RHEA:32275]
Step 5 of 5: pyridoxine 5'-phosphate synthase (EC 2.6.99.2). Genes: pdxJ (HHL27_02600, A0A7Y0G986)
  3-amino-2-oxopropyl phosphate + 1-deoxy-D-xylulose 5-phosphate = pyridoxine 5'-phosphate + phosphate + 2 H2O + H(+) [RHEA:15265]

Pathway: pyridoxine 5'-phosphate biosynthesis (cofactor biosynthesis) in Novosphingobium olei.
